Oryzalexin S biosynthesis

Organism: Oryza sativa aus subgroup
Source: Plant Reactome R-OKA-1119521; GO: diterpene phytoalexin biosynthetic process (GO:0051502)

Inferred computationally, by protein orthology, from the curated rice pathway; names of forms and residue numbers follow that pathway's proteins.

Parent pathway: Secondary metabolism

Steps:

(1) syn-copalyl diphosphate->stemar-13-ene
syn-copalyl diphosphate → stemar-13-ene
Location: plastid stroma
Catalyst: Os04t0611800-00
Where:
  syn-copalyl diphosphate = 5alpha,9beta,10alpha-labda-8(20),13-dien-15-yl diphosphate

Genes (1): Os04t0611800-00